# O-Antigen repeat unit biosynthesis - Mycobacterium paragordonae
KEGG pathway mpag00542
Organism: Mycobacterium paragordonae (Prokaryotes > Bacteria > Actinomycetota > Mycobacterium)
Genes are placed on KEGG's reference pathway by orthology. The organism may not use every step.
Class: Metabolism > Glycan biosynthesis and metabolism

## Genes
C0J29_22475: undecaprenyl-phosphate alpha-N-acetylglucosaminyl 1-phosphate transferase [K02851; EC 2.7.8.33, 2.7.8.35]
